Dca12557 targets
Dianthus caryophyllus, PlantRegMap

Method: promoter scan with the factor's binding motif, no further support

Genes with the motif in their promoter (861):
Dca55681, Dca22252, Dca33027, Dca28032, Dca58938, Dca52270, Dca51354, Dca45865, Dca10939, Dca46861, Dca35066, Dca46307, Dca62609, Dca126, Dca56952, Dca46196, Dca22960, Dca13841, Dca19491, Dca58919, Dca56771, Dca44724, Dca52122, Dca26917, Dca36520,
Dca42672, Dca39031, Dca6598, Dca28632, Dca24872, Dca59918, Dca49670, Dca30337, Dca50042, Dca26985, Dca18213, Dca29600, Dca12706, Dca53340, Dca31933, Dca10395, Dca61292, Dca14866, Dca19790, Dca61016, Dca50505, Dca20246, Dca2100, Dca12787, Dca21969,
Dca35329, Dca2180, Dca27770, Dca28280, Dca61999, Dca35144, Dca21620, Dca1867, Dca43485, Dca24041, Dca33572, Dca45357, Dca26168, Dca50132, Dca9019, Dca60579, Dca41945, Dca8892, Dca3991, Dca1638, Dca35910, Dca40640, Dca19026, Dca29456, Dca59159,
Dca4818, Dca6529, Dca45470, Dca47150, Dca8891, Dca49148, Dca8004, Dca54288, Dca13742, Dca29174, Dca24777, Dca25630, Dca6998, Dca46554, Dca62529, Dca15546, Dca13, Dca58585, Dca61457, Dca53167, Dca54088, Dca28896, Dca12263, Dca39358, Dca55084,
Dca37718, Dca3977, Dca19647, Dca14897, Dca33607, Dca814, Dca10446, Dca58573, Dca20177, Dca8799, Dca6764, Dca22355, Dca43739, Dca1146, Dca31708, Dca48850, Dca42651, Dca27427, Dca48240, Dca48083, Dca38287, Dca21470, Dca9479, Dca32995, Dca57255,
Dca19574, Dca53065, Dca42778, Dca4412, Dca2715, Dca24134, Dca54971, Dca5097, Dca50551, Dca31443, Dca61836, Dca49513, Dca12084, Dca51781, Dca55999, Dca6490, Dca14518, Dca23574, Dca30788, Dca12797, Dca13896, Dca6619, Dca47279, Dca34708, Dca22263,
Dca19479, Dca4903, Dca29434, Dca30145, Dca26433, Dca44760, Dca3400, Dca54908, Dca55386, Dca9163, Dca9263, Dca37601, Dca31160, Dca22271, Dca35533, Dca56423, Dca598, Dca47627, Dca44911, Dca51832, Dca48319, Dca29233, Dca39447, Dca6429, Dca54570,
Dca30901, Dca4302, Dca49542, Dca42067, Dca61923, Dca6980, Dca44106, Dca51939, Dca35031, Dca43495, Dca11879, Dca40135, Dca38204, Dca12688, Dca53651, Dca44395, Dca52767, Dca48828, Dca5281, Dca42068, Dca59529, Dca35890, Dca26690, Dca40995, Dca5537,
Dca14003, Dca25166, Dca12825, Dca25278, Dca52469, Dca34732, Dca40296, Dca2071, Dca18023, Dca8207, Dca4565, Dca12291, Dca21973, Dca58338, Dca49311, Dca47196, Dca62295, Dca13385, Dca11110, Dca60980, Dca18426, Dca50767, Dca38515, Dca41714, Dca48082,
Dca8337, Dca13062, Dca53467, Dca48051, Dca50699, Dca1349, Dca40349, Dca34563, Dca8127, Dca23344, Dca46731, Dca60818, Dca43414, Dca12589, Dca12867, Dca13883, Dca40668, Dca24042, Dca2571, Dca58534, Dca36008, Dca20544, Dca46622, Dca11247, Dca55508,
Dca41216, Dca58721, Dca52482, Dca32699, Dca25246, Dca3522, Dca44272, Dca12969, Dca48372, Dca6061, Dca35158, Dca8024, Dca4126, Dca35502, Dca61944, Dca10360, Dca54464, Dca55319, Dca18208, Dca24800, Dca53163, Dca48848, Dca47587, Dca30741, Dca47280,
Dca25160, Dca47286, Dca15313, Dca51224, Dca43496, Dca58219, Dca47535, Dca57247, Dca30827, Dca11248, Dca55794, Dca35921, Dca4127, Dca61501, Dca61797, Dca36622, Dca32207, Dca26591, Dca39237, Dca45931, Dca3211, Dca60121, Dca22577, Dca32448, Dca18651,
Dca11273, Dca28908, Dca49953, Dca55055, Dca41450, Dca46957, Dca10515, Dca30428, Dca18216, Dca17693, Dca6523, Dca41387, Dca5968, Dca34275, Dca28320, Dca54686, Dca3343, Dca60251, Dca24470, Dca46633, Dca37722, Dca48011, Dca40056, Dca32460, Dca14671,
Dca28515, Dca19256, Dca36856, Dca30734, Dca30742, Dca53830, Dca29981, Dca40867, Dca50046, Dca13295, Dca20940, Dca9665, Dca34362, Dca54861, Dca9256, Dca16810, Dca19786, Dca7107, Dca33762, Dca37620, Dca15878, Dca41641, Dca25865, Dca49583, Dca28375,
Dca20393, Dca59986, Dca38525, Dca15620, Dca35503, Dca29255, Dca62551, Dca45263, Dca54933, Dca61621, Dca38794, Dca55312, Dca20710, Dca61290, Dca57943, Dca12845, Dca31169, Dca39422, Dca50801, Dca2162, Dca34764, Dca61169, Dca18331, Dca54352, Dca32632,
Dca11954, Dca46262, Dca36848, Dca12619, Dca32100, Dca5701, Dca10592, Dca53833, Dca25257, Dca24094, Dca14304, Dca35213, Dca33589, Dca20114, Dca55085, Dca59374, Dca45790, Dca7435, Dca55978, Dca33642, Dca40907, Dca34628, Dca11479, Dca3852, Dca9123,
Dca6760, Dca37990, Dca21045, Dca18349, Dca23265, Dca40297, Dca36517, Dca12357, Dca47140, Dca14530, Dca34050, Dca31743, Dca26677, Dca5771, Dca17163, Dca44347, Dca4585, Dca3990, Dca57525, Dca27396, Dca13049, Dca38259, Dca37670, Dca42913, Dca26205,
Dca11743, Dca22706, Dca47081, Dca57205, Dca13970, Dca20074, Dca5373, Dca46345, Dca61299, Dca50243, Dca8901, Dca37322, Dca38152, Dca18546, Dca2549, Dca9079, Dca51030, Dca48864, Dca17992, Dca8530, Dca26107, Dca43829, Dca23361, Dca27482, Dca61289,
Dca14065, Dca50752, Dca9653, Dca46989, Dca41235, Dca26026, Dca11271, Dca48935, Dca38564, Dca53939, Dca50428, Dca51093, Dca29900, Dca36461, Dca15746, Dca31293, Dca34999, Dca53859, Dca57120, Dca62254, Dca14733, Dca38238, Dca28269, Dca44793, Dca36442,
Dca21972, Dca7484, Dca33102, Dca23194, Dca1755, Dca44291, Dca1246, Dca44836, Dca62492, Dca20055, Dca39861, Dca60325, Dca22686, Dca46216, Dca9070, Dca29455, Dca20661, Dca9351, Dca12297, Dca20248, Dca59946, Dca11632, Dca49987, Dca45003, Dca62053,
Dca59778, Dca58686, Dca29977, Dca40148, Dca4806, Dca9901, Dca31653, Dca51787, Dca31694, Dca27687, Dca289, Dca30726, Dca23386, Dca498, Dca5086, Dca53577, Dca51369, Dca30535, Dca54996, Dca16558, Dca37220, Dca37524, Dca10349, Dca44896, Dca40364,
Dca49493, Dca52278, Dca53446, Dca59928, Dca54212, Dca36149, Dca4885, Dca1689, Dca61295, Dca21934, Dca22203, Dca13002, Dca57723, Dca18705, Dca21706, Dca40213, Dca46436, Dca26169, Dca31822, Dca28628, Dca47335, Dca5289, Dca29017, Dca44409, Dca30465,
Dca42326, Dca21275, Dca14999, Dca8097, Dca42565, Dca50065, Dca47334, Dca59887, Dca13900, Dca1720, Dca47006, Dca55024, Dca55263, Dca15536, Dca8900, Dca7234, Dca9748, Dca7414, Dca27105, Dca28741, Dca28883, Dca25209, Dca40136, Dca50616, Dca22255,
Dca25527, Dca38805, Dca1969, Dca37240, Dca49407, Dca55543, Dca44055, Dca4958, Dca37528, Dca8687, Dca33106, Dca14349, Dca31397, Dca59563, Dca2079, Dca33450, Dca9993, Dca30802, Dca48116, Dca53471, Dca19529, Dca28286, Dca9159, Dca32476, Dca48386,
Dca33647, Dca52370, Dca54596, Dca9340, Dca11451, Dca44747, Dca36849, Dca34073, Dca17584, Dca12893, Dca1182, Dca40699, Dca50388, Dca29459, Dca12371, Dca27638, Dca52132, Dca31044, Dca4848, Dca20475, Dca38750, Dca14240, Dca47909, Dca21787, Dca38769,
Dca34463, Dca35926, Dca15395, Dca46896, Dca39800, Dca58140, Dca60577, Dca33943, Dca15182, Dca45058, Dca11148, Dca56483, Dca54916, Dca7082, Dca11647, Dca50924, Dca21295, Dca40749, Dca40346, Dca20924, Dca29273, Dca50623, Dca21896, Dca58422, Dca45873,
Dca47536, Dca48032, Dca43295, Dca10250, Dca15097, Dca21880, Dca33638, Dca55750, Dca11431, Dca49716, Dca22769, Dca45924, Dca45777, Dca39157, Dca3130, Dca15309, Dca10272, Dca50131, Dca34082, Dca7805, Dca8537, Dca52376, Dca14337, Dca35579, Dca4490,
Dca10920, Dca7667, Dca12570, Dca60258, Dca47950, Dca62336, Dca50676, Dca18758, Dca57477, Dca23893, Dca532, Dca11719, Dca33693, Dca18165, Dca44804, Dca61542, Dca39201, Dca39496, Dca246, Dca39591, Dca53765, Dca52463, Dca43750, Dca32370, Dca26678,
Dca26877, Dca47647, Dca21424, Dca21082, Dca41826, Dca18296, Dca55919, Dca58574, Dca37919, Dca25453, Dca680, Dca52375, Dca54277, Dca45221, Dca28891, Dca1840, Dca60372, Dca20660, Dca53036, Dca684, Dca12035, Dca40377, Dca27162, Dca61071, Dca7820,
Dca12986, Dca32285, Dca58213, Dca47861, Dca7437, Dca32439, Dca2725, Dca42443, Dca40658, Dca13512, Dca13078, Dca49578, Dca43971, Dca23804, Dca62189, Dca8745, Dca18401, Dca9781, Dca29790, Dca24952, Dca62187, Dca5575, Dca55276, Dca52095, Dca53108,
Dca47650, Dca45202, Dca21242, Dca42249, Dca44621, Dca2896, Dca51134, Dca52859, Dca61822, Dca46454, Dca55769, Dca29926, Dca54754, Dca38517, Dca14489, Dca60363, Dca61586, Dca21848, Dca9437, Dca36367, Dca33329, Dca50192, Dca30815, Dca37920, Dca62554,
Dca10271, Dca58719, Dca17712, Dca12135, Dca32117, Dca306, Dca26911, Dca30411, Dca19567, Dca51202, Dca37241, Dca21835, Dca209, Dca36174, Dca16281, Dca9408, Dca28823, Dca4052, Dca28247, Dca18780, Dca24380, Dca26170, Dca27653, Dca21850, Dca21122,
Dca52961, Dca34193, Dca46763, Dca34330, Dca43943, Dca39673, Dca37200, Dca41882, Dca4865, Dca15932, Dca33220, Dca23640, Dca39696, Dca11017, Dca56863, Dca15014, Dca24642, Dca20084, Dca41661, Dca53895, Dca37622, Dca8798, Dca5981, Dca5915, Dca550,
Dca12674, Dca28382, Dca12807, Dca47573, Dca12657, Dca59468, Dca38375, Dca4616, Dca22471, Dca42851, Dca11737, Dca13699, Dca62556, Dca54338, Dca38258, Dca20154, Dca21859, Dca42220, Dca48353, Dca30015, Dca49514, Dca23440, Dca45542, Dca39634, Dca50035,
Dca51204, Dca50226, Dca1356, Dca3568, Dca1825, Dca52374, Dca3016, Dca50500, Dca44620, Dca6992, Dca17534
